Organism: Magnolia biondii
Source: MapMan bin assignment (PLAZA 5.0)

Component RPSa (2):
MBI13_g01672_MAGBIO, MBI19_g36229_MAGBIO

Component RPS9 (3):
MBI05_g33759_MAGBIO, MBI05_g35468_MAGBIO, MBI02_g14489_MAGBIO

Component RPS10 (2):
MBI04_g12219_MAGBIO, MBI11_g02028_MAGBIO

Component RPS11 (3):
MBI16_g05029_MAGBIO, MBI16_g34661_MAGBIO, MBI16_g24167_MAGBIO

Component RPS12 (2):
MBI16_g22642_MAGBIO MBI16_g23889_MAGBIO

Component RPS13 (2):
MBI04_g30223_MAGBIO MBI12_g31645_MAGBIO

Component RPS14 (2):
MBI18_g09610_MAGBIO, MBI19_g32714_MAGBIO

Component RPS15 (3):
MBI01_g32854_MAGBIO, MBI11_g24427_MAGBIO, MBI11_g47319_MAGBIO

Component RPS15a (6):
MBI04_g06221_MAGBIO, MBI05_g28550_MAGBIO, MBI15_g02241_MAGBIO, MBI14_g36719_MAGBIO, MBI05_g38961_MAGBIO, MBI15_g02243_MAGBIO

Component RPS16 (2):
MBI16_g22653_MAGBIO, MBI18_g28071_MAGBIO

Component RPS17 (4):
MBI04_g27761_MAGBIO, MBI04_g39116_MAGBIO, MBI11_g19577_MAGBIO, MBI12_g45242_MAGBIO

Component RPS2 (2):
MBI02_g05668_MAGBIO MBI04_g44435_MAGBIO

Component RPS18 (3):
MBI15_g23252_MAGBIO, MBI05_g23514_MAGBIO, MBI04_g08945_MAGBIO

Component RPS19 (7):
MBI16_g19291_MAGBIO, MBI18_g27249_MAGBIO, MBI01_g44544_MAGBIO, MBI14_g41392_MAGBIO, MBI19_g46474_MAGBIO, MBI19_g05183_MAGBIO, MBI18_g19854_MAGBIO

Component RPS20 (3):
MBI04_g30225_MAGBIO MBI12_g31642_MAGBIO MBI14_g41837_MAGBIO

Component RPS21 (2):
MBI18_g21839_MAGBIO, MBI19_g29226_MAGBIO

Component RPS23 (4):
MBI16_g27095_MAGBIO, MBI10_g30091_MAGBIO, MBI10_g06753_MAGBIO, MBI11_g20619_MAGBIO

Component RPS24 (2):
MBI05_g14186_MAGBIO, MBI11_g31282_MAGBIO

Component RPS25 (2):
MBI11_g26445_MAGBIO, MBI17_g08332_MAGBIO

Component RPS26 (2):
MBI03_g25743_MAGBIO, MBI06_g16569_MAGBIO

Component RPS27 (3):
MBI07_g07564_MAGBIO, MBI07_g13956_MAGBIO, MBI11_g02481_MAGBIO

Component RPS27a (4):
MBI16_g16356_MAGBIO, MBI18_g01967_MAGBIO, MBI18_g28886_MAGBIO, MBI18_g40479_MAGBIO

Component RPS3 (2):
MBI19_g11848_MAGBIO, MBI13_g11358_MAGBIO

Component RPS28 (11):
MBI01_g29960_MAGBIO, MBI05_g27525_MAGBIO, MBI08_g46539_MAGBIO, MBI11_g46716_MAGBIO, MBI11_g47560_MAGBIO, MBI13_g30072_MAGBIO, MBI14_g08082_MAGBIO, MBI14_g11283_MAGBIO, MBI14_g27219_MAGBIO, MBI14_g38617_MAGBIO, MBI16_g04478_MAGBIO

Component RPS29 (2):
MBI16_g05031_MAGBIO, MBI16_g18402_MAGBIO

Component RPS30 (2):
MBI04_g12183_MAGBIO, MBI01_g16588_MAGBIO

Associated component RACK1 (2):
MBI10_g07291_MAGBIO MBI16_g32957_MAGBIO

Component RPS3a (1):
MBI05_g15476_MAGBIO

Component RPS4 (3):
MBI18_g34826_MAGBIO, MBI19_g29230_MAGBIO, MBI14_g14547_MAGBIO

Component RPS5 (7):
MBI02_g17771_MAGBIO, MBI07_g11189_MAGBIO, MBI11_g32528_MAGBIO, MBI01_g29964_MAGBIO, MBI01_g43717_MAGBIO, MBI07_g28521_MAGBIO, MBI04_g14918_MAGBIO

Component RPS6 (1):
MBI05_g05609_MAGBIO

Component RPS7 (5):
MBI02_g18408_MAGBIO, MBI02_g18409_MAGBIO, MBI02_g45929_MAGBIO, MBI09_g39171_MAGBIO, MBI16_g23454_MAGBIO

Component RPS8 (2):
MBI11_g07396_MAGBIO, MBI07_g12176_MAGBIO

MapMan bin: Protein biosynthesis > ribosome biogenesis > small ribosomal subunit (SSU) > SSU proteome
Identifier: 17.1.3.1
Parent bin: Protein biosynthesis > ribosome biogenesis > small ribosomal subunit (SSU)
Child terms with annotated genes: Protein biosynthesis > ribosome biogenesis > small ribosomal subunit (SSU) > SSU proteome > component RPSa (2); Protein biosynthesis > ribosome biogenesis > small ribosomal subunit (SSU) > SSU proteome > component RPS9 (3); Protein biosynthesis > ribosome biogenesis > small ribosomal subunit (SSU) > SSU proteome > component RPS10 (2); Protein biosynthesis > ribosome biogenesis > small ribosomal subunit (SSU) > SSU proteome > component RPS11 (3); Protein biosynthesis > ribosome biogenesis > small ribosomal subunit (SSU) > SSU proteome > component RPS12 (2); Protein biosynthesis > ribosome biogenesis > small ribosomal subunit (SSU) > SSU proteome > component RPS13 (2); Protein biosynthesis > ribosome biogenesis > small ribosomal subunit (SSU) > SSU proteome > component RPS14 (2); Protein biosynthesis > ribosome biogenesis > small ribosomal subunit (SSU) > SSU proteome > component RPS15 (3); Protein biosynthesis > ribosome biogenesis > small ribosomal subunit (SSU) > SSU proteome > component RPS15a (6); Protein biosynthesis > ribosome biogenesis > small ribosomal subunit (SSU) > SSU proteome > component RPS16 (2); Protein biosynthesis > ribosome biogenesis > small ribosomal subunit (SSU) > SSU proteome > component RPS17 (4); Protein biosynthesis > ribosome biogenesis > small ribosomal subunit (SSU) > SSU proteome > component RPS2 (2); Protein biosynthesis > ribosome biogenesis > small ribosomal subunit (SSU) > SSU proteome > component RPS18 (3); Protein biosynthesis > ribosome biogenesis > small ribosomal subunit (SSU) > SSU proteome > component RPS19 (7); Protein biosynthesis > ribosome biogenesis > small ribosomal subunit (SSU) > SSU proteome > component RPS20 (3); Protein biosynthesis > ribosome biogenesis > small ribosomal subunit (SSU) > SSU proteome > component RPS21 (2); Protein biosynthesis > ribosome biogenesis > small ribosomal subunit (SSU) > SSU proteome > component RPS23 (4); Protein biosynthesis > ribosome biogenesis > small ribosomal subunit (SSU) > SSU proteome > component RPS24 (2); Protein biosynthesis > ribosome biogenesis > small ribosomal subunit (SSU) > SSU proteome > component RPS25 (2); Protein biosynthesis > ribosome biogenesis > small ribosomal subunit (SSU) > SSU proteome > component RPS26 (2); Protein biosynthesis > ribosome biogenesis > small ribosomal subunit (SSU) > SSU proteome > component RPS27 (3); Protein biosynthesis > ribosome biogenesis > small ribosomal subunit (SSU) > SSU proteome > component RPS27a (4); Protein biosynthesis > ribosome biogenesis > small ribosomal subunit (SSU) > SSU proteome > component RPS3 (2); Protein biosynthesis > ribosome biogenesis > small ribosomal subunit (SSU) > SSU proteome > component RPS28 (11); Protein biosynthesis > ribosome biogenesis > small ribosomal subunit (SSU) > SSU proteome > component RPS29 (2); Protein biosynthesis > ribosome biogenesis > small ribosomal subunit (SSU) > SSU proteome > component RPS30 (2); Protein biosynthesis > ribosome biogenesis > small ribosomal subunit (SSU) > SSU proteome > associated component RACK1 (2); Protein biosynthesis > ribosome biogenesis > small ribosomal subunit (SSU) > SSU proteome > component RPS3a (1); Protein biosynthesis > ribosome biogenesis > small ribosomal subunit (SSU) > SSU proteome > component RPS4 (3); Protein biosynthesis > ribosome biogenesis > small ribosomal subunit (SSU) > SSU proteome > component RPS5 (7); Protein biosynthesis > ribosome biogenesis > small ribosomal subunit (SSU) > SSU proteome > component RPS6 (1); Protein biosynthesis > ribosome biogenesis > small ribosomal subunit (SSU) > SSU proteome > component RPS7 (5); Protein biosynthesis > ribosome biogenesis > small ribosomal subunit (SSU) > SSU proteome > component RPS8 (2)
